Target: Fmo1
Organism: Mus musculus (translated from human by orthology)
Evidence: text mining, prediction, high-throughput screens or automatic expansion of pathway diagrams; not curated as such by hand
Identifier: P50285
Protein name: Flavin-containing monooxygenase 1

Text-mined or predicted regulation:
Hnf4a (Hepatocyte nuclear factor 4-alpha) regulates transcription of Fmo1 [PAZAR, DoRothEA confidence D; PMID 11723251]
Transcription factors without a cited paper, each regulates transcription of Fmo1: Ctcf, Foxa1, Gata3, Prdm14, Sox2, Tfap2c [PAZAR, DoRothEA confidence D]